1,4-dihydroxy-2-naphthoate biosynthesis in Nocardia gamkensis

Class: Quinol/quinone metabolism. Proteins placed by automatic annotation (unreviewed entries).

Sub-pathway: 1,4-dihydroxy-2-naphthoate from chorismate
Step 2 of 7: 2-succinyl-5-enolpyruvyl-6-hydroxy-3-cyclohexene-1-carboxylic-acid synthase (EC 2.2.1.9). Genes: menD (HGB38_32785, A0A7X6LB10)
  isochorismate + 2-oxoglutarate + H(+) = 5-enolpyruvoyl-6-hydroxy-2-succinyl-cyclohex-3-ene-1-carboxylate + CO2 [RHEA:25593]
Step 4 of 7: o-succinylbenzoate synthase (EC 4.2.1.113). Genes: menC (HGB38_17255, A0A7X6L510)
  (1R,6R)-6-hydroxy-2-succinyl-cyclohexa-2,4-diene-1-carboxylate = 2-succinylbenzoate + H2O [RHEA:10196]
Step 6 of 7: 1,4-dihydroxy-2-naphthoyl-CoA synthase (EC 4.1.3.36). Genes: menB (HGB38_32770, A0A7X6LBD4)
  2-succinylbenzoyl-CoA + H(+) = 1,4-dihydroxy-2-naphthoyl-CoA + H2O [RHEA:26562]
